Methanogenesis from CO(2) in Archaeoglobus fulgidus DSM 4304

Class: One-carbon metabolism. Proteins placed by automatic annotation (unreviewed entries).

Sub-pathway: 5,10-methenyl-5,6,7,8-tetrahydromethanopterin from CO(2)
Step 1 of 3: formylmethanofuran dehydrogenase (EC 1.2.7.12). Genes: AF_1931 (O28348)
  N-formylmethanofuran + 2 oxidized [2Fe-2S]-[ferredoxin] + H2O = methanofuran + 2 reduced [2Fe-2S]-[ferredoxin] + CO2 + H(+) [RHEA:19841]
